# Cobalamin transport and metabolism - Dietzia timorensis
KEGG pathway dtm04980
Organism: Dietzia timorensis (Prokaryotes > Bacteria > Actinomycetota > Dietzia)
The steps and any description are KEGG's general ones. This genome's genes are matched to them by orthology.
Class: Organismal Systems > Digestive system

[Interactions and regulation (reference wiring, genes placed by orthology)]
Key: -> activation, -| inhibition, => induced expression, =| repressed expression, --- binding, -+- dissociation, ..> indirect effect, -/- lost interaction, ... state change.
BJL86_0810 [MMAB] -> Cob(II)alamin (binding/association)
Cobamide coenzyme -> BJL86_1662 [MUT]/BJL86_1663 [MUT]
Cobamide coenzyme --- BJL86_1661 [MMAA]
BJL86_1661 [MMAA] --- BJL86_1662 [MUT]/BJL86_1663 [MUT]

[Genes]
BJL86_0810: Cob(I)yrinic acid a,c-diamide adenosyltransferase [K00798; EC 2.5.1.17]
BJL86_1661: putative GTPase [K07588; EC 3.6.5.-]
BJL86_1662: putative methylmalonyl-CoA mutase large subunit [K01847; EC 5.4.99.2]
BJL86_1663: putative methylmalonyl-CoA mutase small subunit [K01847; EC 5.4.99.2]
BJL86_1642: Methionine synthase [K00548; EC 2.1.1.13]
